Organism: Halomonas campaniensis. Proteins placed by automatic annotation (unreviewed entries).

Sub-pathway: GMP from XMP (L-Gln route)
Step 1 of 1: GMP synthase (glutamine-hydrolyzing) (EC 6.3.5.2). Genes: guaA (JI62_13560, A0A246RX21), guaA (BDK63_001583, A0A7W5K2P7)
  XMP + L-glutamine + ATP + H2O = GMP + L-glutamate + AMP + diphosphate + 2 H(+) [RHEA:11680]

Pathway: GMP biosynthesis (purine metabolism) in Halomonas campaniensis.
